Protein biosynthesis > ribosome biogenesis > small ribosomal subunit (SSU) > SSU proteome > component RPS3
Calamus simplicifolius, MapMan bin assignment (PLAZA 5.0)

Identifier: 17.1.3.1.3
Parent bin: Protein biosynthesis > ribosome biogenesis > small ribosomal subunit (SSU) > SSU proteome

Genes assigned to this bin (3):
- CALSI_Maker00032999
- CALSI_Maker00019238
- CALSI_Maker00041897
